Glutathione metabolism - Erwinia sorbitola
KEGG pathway erwi00480
Organism: Erwinia sorbitola (Prokaryotes > Bacteria > Enterobacteria > Erwinia)
The steps and any description are KEGG's general ones. This genome's genes are matched to them by orthology.
Class: Metabolism > Metabolism of other amino acids

Reactions:
  5-Oxoproline => L-Glutamate. ATP + 5-Oxoproline + 2 H2O <=> ADP + Orthophosphate + L-Glutamate (R00251, EC 3.5.2.9). Catalysed by 5-oxoprolinase (ATP-hydrolysing) subunit A: pxpA (GN242_07780), pxpA (GN242_14670); 5-oxoprolinase (ATP-hydrolysing) subunit B: pxpB (GN242_07765), pxpB (GN242_14680); 5-oxoprolinase (ATP-hydrolysing) subunit C: GN242_07770.
  Glutathione => Cys-Gly + L-Glutamate. Glutathione + H2O <=> Cys-Gly + L-Glutamate (R00494, EC 3.4.19.13). Catalysed by gamma-glutamyltranspeptidase / glutathione hydrolase: GN242_01335.
  Glutathione + L-Amino acid => (5-L-Glutamyl)-L-amino acid + Cys-Gly. Glutathione + L-Amino acid <=> Cys-Gly + (5-L-Glutamyl)-L-amino acid (R01262, EC 2.3.2.2). Catalysed by gamma-glutamyltranspeptidase / glutathione hydrolase: GN242_01335.
  R-S-Glutathione => R-S-Cysteinylglycine + L-Glutamate. R-S-Glutathione + H2O <=> R-S-Cysteinylglycine + L-Glutamate (R03916, EC 2.3.2.2). Catalysed by gamma-glutamyltranspeptidase / glutathione hydrolase: GN242_01335.
  Glutathione <=> Cys-Gly + 5-Oxoproline (R11861, EC 4.3.2.7). Catalysed by glutathione-specific gamma-glutamylcyclotransferase: GN242_08815.

Modules complete in this genome:
  Glutathione biosynthesis, glutamate => glutathione (M00118)
